Pathway: Ubiquinone and other terpenoid-quinone biosynthesis - Pragia fontium
KEGG pathway pfq00130
Organism: Pragia fontium (Prokaryotes > Bacteria > Enterobacteria > Pragia)
Genes are placed on KEGG's reference pathway by orthology. The organism may not use every step.
Class: Metabolism > Metabolism of cofactors and vitamins

[Menaquinone biosynthesis, chorismate (+ polyprenyl-PP) => menaquinol (module M00116, complete in this genome)]
1) Chorismate <=> Isochorismate (R01717, EC 5.4.4.2). Catalysed by menaquinone-specific isochorismate synthase: QQ39_12055.
2) Isochorismate => 2-Succinyl-5-enolpyruvyl-6-hydroxy-3-cyclohexene-1-carboxylate. Isochorismate + 2-Oxoglutarate <=> 2-Succinyl-5-enolpyruvyl-6-hydroxy-3-cyclohexene-1-carboxylate + CO2 (R08165, EC 2.2.1.9). Catalysed by 2-succinyl-5-enolpyruvyl-6-hydroxy-3-cyclohexene-1-carboxylate synthase: QQ39_12010.
3) 2-Succinyl-5-enolpyruvyl-6-hydroxy-3-cyclohexene-1-carboxylate => (1R,6R)-6-Hydroxy-2-succinylcyclohexa-2,4-diene-1-carboxylate. 2-Succinyl-5-enolpyruvyl-6-hydroxy-3-cyclohexene-1-carboxylate <=> (1R,6R)-6-Hydroxy-2-succinylcyclohexa-2,4-diene-1-carboxylate + Pyruvate (R08166, EC 4.2.99.20). Catalysed by 2-succinyl-6-hydroxy-2,4-cyclohexadiene-1-carboxylate synthase: QQ39_12005.
4) (1R,6R)-6-Hydroxy-2-succinylcyclohexa-2,4-diene-1-carboxylate => 2-Succinylbenzoate. 2-Succinylbenzoate + H2O <=> (1R,6R)-6-Hydroxy-2-succinylcyclohexa-2,4-diene-1-carboxylate (R04031, EC 4.2.1.113). Catalysed by o-succinylbenzoate synthase: QQ39_11995.
5) 2-Succinylbenzoate => 2-Succinylbenzoyl-CoA. ATP + 2-Succinylbenzoate + CoA <=> AMP + Diphosphate + 2-Succinylbenzoyl-CoA (R04030, EC 6.2.1.26). Catalysed by o-succinylbenzoate---CoA ligase: QQ39_11990.
6) 2-Succinylbenzoyl-CoA <=> 1,4-Dihydroxy-2-naphthoyl-CoA. 2-Succinylbenzoyl-CoA <=> 1,4-Dihydroxy-2-naphthoyl-CoA + H2O (R07263, EC 4.1.3.36). Catalysed by naphthoate synthase: QQ39_12000.
7) 1,4-Dihydroxy-2-naphthoyl-CoA => 1,4-Dihydroxy-2-naphthoate. 1,4-Dihydroxy-2-naphthoyl-CoA + H2O <=> 1,4-Dihydroxy-2-naphthoate + CoA (R07262, EC 3.1.2.28). Catalysed by 1,4-dihydroxy-2-naphthoyl-CoA hydrolase: QQ39_08540.
8) 1,4-Dihydroxy-2-naphthoate + all-trans-Polyprenyl diphosphate => Demethylmenaquinol. all-trans-Polyprenyl diphosphate + 1,4-Dihydroxy-2-naphthoate <=> Demethylmenaquinol + Diphosphate + CO2 (R10757, EC 2.5.1.74). Catalysed by 1,4-dihydroxy-2-naphthoate polyprenyltransferase: QQ39_16795.
9) Demethylmenaquinol => Menaquinol. Demethylmenaquinol + S-Adenosyl-L-methionine <=> Menaquinol + S-Adenosyl-L-homocysteine (R09736, EC 2.1.1.163). Catalysed by demethylmenaquinone methyltransferase / 2-methoxy-6-polyprenyl-1,4-benzoquinol methylase: ubiE (QQ39_01050).

[Ubiquinone biosynthesis, prokaryotes, chorismate (+ polyprenyl-PP) => ubiquinol (module M00117, complete in this genome)]
1) Chorismate <=> 4-Hydroxybenzoate. 4-Hydroxybenzoate + Pyruvate <=> Chorismate (R01302, EC 4.1.3.40). Catalysed by chorismate lyase: ubiC (QQ39_15735).
2) 4-Hydroxybenzoate + all-trans-Polyprenyl diphosphate => 4-Hydroxy-3-polyprenylbenzoate. all-trans-Polyprenyl diphosphate + 4-Hydroxybenzoate <=> 4-Hydroxy-3-polyprenylbenzoate + Diphosphate (R05000, EC 2.5.1.39). Catalysed by 4-hydroxybenzoate polyprenyltransferase: ubiA (QQ39_15730).
3) 4-Hydroxy-3-polyprenylbenzoate => 2-Polyprenylphenol. 2-Polyprenylphenol + CO2 <=> 4-Hydroxy-3-polyprenylbenzoate (R04985, EC 4.1.1.98). Catalysed by 4-hydroxy-3-polyprenylbenzoate decarboxylase: QQ39_01100; flavin prenyltransferase: QQ39_12205.
4) 2-Polyprenylphenol => 2-Polyprenyl-6-hydroxyphenol. 2-Polyprenylphenol + NADPH + H+ + Oxygen <=> 2-Polyprenyl-6-hydroxyphenol + NADP+ + H2O (R08768, EC 1.14.13.240). Catalysed by 2-polyprenylphenol 6-hydroxylase: QQ39_03230.
5) 2-Polyprenyl-6-hydroxyphenol => 2-Polyprenyl-6-methoxyphenol. 2-Polyprenyl-6-hydroxyphenol + S-Adenosyl-L-methionine <=> 2-Polyprenyl-6-methoxyphenol + S-Adenosyl-L-homocysteine (R08769, EC 2.1.1.222). Catalysed by 2-polyprenyl-6-hydroxyphenyl methylase / 3-demethylubiquinone-9 3-methyltransferase: QQ39_11935.
6) 2-Polyprenyl-6-methoxyphenol => 2-Methoxy-6-all-trans-polyprenyl-1,4-benzoquinol. 2-Polyprenyl-6-methoxyphenol + Oxygen <=> 2-Methoxy-6-all-trans-polyprenyl-1,4-benzoquinol + H2O (R12658, EC 1.14.13.-). Catalysed by 2-octaprenyl-6-methoxyphenol hydroxylase: QQ39_03225.
7) 2-Methoxy-6-all-trans-polyprenyl-1,4-benzoquinol => 5-Methoxy-2-methyl-3-(all-trans-polyprenyl)benzene-1,4-diol. S-Adenosyl-L-methionine + 2-Methoxy-6-all-trans-polyprenyl-1,4-benzoquinol <=> S-Adenosyl-L-homocysteine + 5-Methoxy-2-methyl-3-(all-trans-polyprenyl)benzene-1,4-diol (R09737, EC 2.1.1.201). Catalysed by demethylmenaquinone methyltransferase / 2-methoxy-6-polyprenyl-1,4-benzoquinol methylase: ubiE.
8) 5-Methoxy-2-methyl-3-(all-trans-polyprenyl)benzene-1,4-diol => 3-Demethylubiquinol. 5-Methoxy-2-methyl-3-(all-trans-polyprenyl)benzene-1,4-diol + Reduced acceptor + Oxygen <=> 3-Demethylubiquinol + Acceptor + H2O (R12067, EC 1.14.99.60). Catalysed by 3-demethoxyubiquinol 3-hydroxylase: ubiF (QQ39_07095).
9) 3-Demethylubiquinol => Ubiquinol. S-Adenosyl-L-methionine + 3-Demethylubiquinol <=> S-Adenosyl-L-homocysteine + Ubiquinol (R12657, EC 2.1.1.64). Catalysed by 2-polyprenyl-6-hydroxyphenyl methylase / 3-demethylubiquinone-9 3-methyltransferase: QQ39_11935.

[Further reactions]
* Phylloquinone => Phylloquinol. Phylloquinone + NADH + H+ <=> Phylloquinol + NAD+ (R03816, EC 1.6.5.2). Catalysed by NAD(P)H dehydrogenase (quinone): QQ39_07600.
* Links 2-Polyprenyl-3-methyl-6-methoxy-1,4-benzoquinone and 2-Polyprenyl-3-methyl-5-hydroxy-6-methoxy-1,4-benzoquinone. 2-Polyprenyl-3-methyl-6-methoxy-1,4-benzoquinone + Reduced acceptor + Oxygen <=> 2-Polyprenyl-3-methyl-5-hydroxy-6-methoxy-1,4-benzoquinone + Acceptor + H2O (R08775, EC 1.14.13.-). Catalysed by 3-demethoxyubiquinol 3-hydroxylase: ubiF.
* Menaquinone => Menaquinol. Menaquinone + H+ + NADH <=> Menaquinol + NAD+ (R02964, EC 1.6.5.2). Catalysed by NAD(P)H dehydrogenase (quinone): QQ39_07600.
* 2-Polyprenyl-6-methoxyphenol + Oxygen <=> 2-Polyprenyl-6-methoxy-1,4-benzoquinone + H2O (R08773, EC 1.14.13.-). Catalysed by 2-octaprenyl-6-methoxyphenol hydroxylase: QQ39_03225.
* 2-Polyprenyl-6-methoxy-1,4-benzoquinone + S-Adenosyl-L-methionine <=> 2-Polyprenyl-3-methyl-6-methoxy-1,4-benzoquinone + S-Adenosyl-L-homocysteine (R08774). Catalysed by demethylmenaquinone methyltransferase / 2-methoxy-6-polyprenyl-1,4-benzoquinol methylase: ubiE.

[Modules complete in this genome]
* Menaquinone biosynthesis, chorismate (+ polyprenyl-PP) => menaquinol (M00116)
* Ubiquinone biosynthesis, prokaryotes, chorismate (+ polyprenyl-PP) => ubiquinol (M00117)
* Ubiquinone biosynthesis, O2-independent, prokaryotes, chorismate (+ polyprenyl-PP) => ubiquinol (M00989)
